Ubiquinone and other terpenoid-quinone biosynthesis - Methylovorus sp. MP688
KEGG pathway mep00130
Organism: Methylovorus sp. MP688 (Prokaryotes > Bacteria > Betaproteobacteria > Methylovorus)
The steps and any description are KEGG's general ones. This genome's genes are matched to them by orthology.
Class: Metabolism > Metabolism of cofactors and vitamins

Ubiquinone biosynthesis, prokaryotes, chorismate (+ polyprenyl-PP) => ubiquinol (module M00117, partly present):
Step 1: Chorismate <=> 4-Hydroxybenzoate. 4-Hydroxybenzoate + Pyruvate <=> Chorismate (R01302, EC 4.1.3.40). Catalysed by chorismate lyase: ubiC (MPQ_0056).
Step 2: 4-Hydroxybenzoate + all-trans-Polyprenyl diphosphate => 4-Hydroxy-3-polyprenylbenzoate. all-trans-Polyprenyl diphosphate + 4-Hydroxybenzoate <=> 4-Hydroxy-3-polyprenylbenzoate + Diphosphate (R05000, EC 2.5.1.39). Catalysed by 4-hydroxybenzoate polyprenyltransferase: ubiA (MPQ_0057).
Step 3: 4-Hydroxy-3-polyprenylbenzoate => 2-Polyprenylphenol. Reaction R04985. No gene is listed for this step.
Step 4: 2-Polyprenylphenol => 2-Polyprenyl-6-hydroxyphenol. 2-Polyprenylphenol + NADPH + H+ + Oxygen <=> 2-Polyprenyl-6-hydroxyphenol + NADP+ + H2O (R08768, EC 1.14.13.240). Catalysed by 2-polyprenylphenol 6-hydroxylase: MPQ_0609.
Step 5: 2-Polyprenyl-6-hydroxyphenol => 2-Polyprenyl-6-methoxyphenol. 2-Polyprenyl-6-hydroxyphenol + S-Adenosyl-L-methionine <=> 2-Polyprenyl-6-methoxyphenol + S-Adenosyl-L-homocysteine (R08769, EC 2.1.1.222). Catalysed by 2-polyprenyl-6-hydroxyphenyl methylase / 3-demethylubiquinone-9 3-methyltransferase: MPQ_1678.
Step 6: 2-Polyprenyl-6-methoxyphenol => 2-Methoxy-6-all-trans-polyprenyl-1,4-benzoquinol. 2-Polyprenyl-6-methoxyphenol + Oxygen <=> 2-Methoxy-6-all-trans-polyprenyl-1,4-benzoquinol + H2O (R12658, EC 1.14.13.-). Catalysed by 2-octaprenyl-6-methoxyphenol hydroxylase: ubiH (MPQ_0608).
Step 7: 2-Methoxy-6-all-trans-polyprenyl-1,4-benzoquinol => 5-Methoxy-2-methyl-3-(all-trans-polyprenyl)benzene-1,4-diol. S-Adenosyl-L-methionine + 2-Methoxy-6-all-trans-polyprenyl-1,4-benzoquinol <=> S-Adenosyl-L-homocysteine + 5-Methoxy-2-methyl-3-(all-trans-polyprenyl)benzene-1,4-diol (R09737, EC 2.1.1.201). Catalysed by demethylmenaquinone methyltransferase / 2-methoxy-6-polyprenyl-1,4-benzoquinol methylase: MPQ_2021.
Step 8: 5-Methoxy-2-methyl-3-(all-trans-polyprenyl)benzene-1,4-diol => 3-Demethylubiquinol. 5-Methoxy-2-methyl-3-(all-trans-polyprenyl)benzene-1,4-diol + Reduced acceptor + Oxygen <=> 3-Demethylubiquinol + Acceptor + H2O (R12067, EC 1.14.99.60). Catalysed by 3-demethoxyubiquinol 3-hydroxylase: cat5 (MPQ_0457).
Step 9: 3-Demethylubiquinol => Ubiquinol. S-Adenosyl-L-methionine + 3-Demethylubiquinol <=> S-Adenosyl-L-homocysteine + Ubiquinol (R12657, EC 2.1.1.64). Catalysed by 2-polyprenyl-6-hydroxyphenyl methylase / 3-demethylubiquinone-9 3-methyltransferase: MPQ_1678.

Further reactions:
- Demethylmenaquinol => Menaquinol. Demethylmenaquinol + S-Adenosyl-L-methionine <=> Menaquinol + S-Adenosyl-L-homocysteine (R09736, EC 2.1.1.163). Catalysed by demethylmenaquinone methyltransferase / 2-methoxy-6-polyprenyl-1,4-benzoquinol methylase: MPQ_2021.
- Phylloquinone => Phylloquinol. Phylloquinone + NADH + H+ <=> Phylloquinol + NAD+ (R03816, EC 1.6.5.2). Catalysed by NAD(P)H dehydrogenase (quinone): wrbA (MPQ_1019), MPQ_1030; NAD(P)H dehydrogenase (quinone): MPQ_0568.
- Links 2-Polyprenyl-3-methyl-6-methoxy-1,4-benzoquinone and 2-Polyprenyl-3-methyl-5-hydroxy-6-methoxy-1,4-benzoquinone. 2-Polyprenyl-3-methyl-6-methoxy-1,4-benzoquinone + Reduced acceptor + Oxygen <=> 2-Polyprenyl-3-methyl-5-hydroxy-6-methoxy-1,4-benzoquinone + Acceptor + H2O (R08775, EC 1.14.13.-). Catalysed by 3-demethoxyubiquinol 3-hydroxylase: cat5.
- Menaquinone => Menaquinol. Menaquinone + H+ + NADH <=> Menaquinol + NAD+ (R02964, EC 1.6.5.2). Catalysed by NAD(P)H dehydrogenase (quinone): wrbA, MPQ_1030; NAD(P)H dehydrogenase (quinone): MPQ_0568.
- 2-Polyprenyl-6-methoxyphenol + Oxygen <=> 2-Polyprenyl-6-methoxy-1,4-benzoquinone + H2O (R08773, EC 1.14.13.-). Catalysed by 2-octaprenyl-6-methoxyphenol hydroxylase: ubiH.
- 2-Polyprenyl-6-methoxy-1,4-benzoquinone + S-Adenosyl-L-methionine <=> 2-Polyprenyl-3-methyl-6-methoxy-1,4-benzoquinone + S-Adenosyl-L-homocysteine (R08774). Catalysed by demethylmenaquinone methyltransferase / 2-methoxy-6-polyprenyl-1,4-benzoquinol methylase: MPQ_2021.

Other genes on the map:
- MPQ_2619: NmrA family protein
